# Glycerophospholipid metabolism - Niallia taxi
KEGG pathway ntx00564
Organism: Niallia taxi (Prokaryotes > Bacteria > Bacilli > Niallia)
The steps and any description are KEGG's general ones. This genome's genes are matched to them by orthology.
Class: Metabolism > Lipid metabolism

Phosphatidylethanolamine (PE) biosynthesis, PA => PS => PE (module M00093, complete in this genome)
(1) Phosphatidate => CDP-diacylglycerol. CTP + Phosphatidate <=> Diphosphate + CDP-diacylglycerol (R01799, EC 2.7.7.41). Catalysed by phosphatidate cytidylyltransferase: NQZ71_14730.
(2) CDP-diacylglycerol => Phosphatidylserine. CDP-diacylglycerol + L-Serine <=> CMP + Phosphatidylserine (R01800, EC 2.7.8.8). Catalysed by CDP-diacylglycerol---serine O-phosphatidyltransferase: pssA (NQZ71_08015), pssA (NQZ71_23250), pssA (NQZ71_23390).
(3) Phosphatidylserine => Phosphatidylethanolamine. Phosphatidylserine <=> Phosphatidylethanolamine + CO2 (R02055, EC 4.1.1.65). Catalysed by phosphatidylserine decarboxylase: NQZ71_08020.

Further reactions
  1,2-Diacyl-sn-glycerol => Phosphatidate. ATP + 1,2-Diacyl-sn-glycerol <=> ADP + Phosphatidate (R02240, EC 2.7.1.107). Catalysed by diacylglycerol kinase (ATP): NQZ71_08220; diacylglycerol kinase (ATP): NQZ71_00150.
  sn-Glycero-3-phosphocholine => sn-Glycerol 3-phosphate + Choline. sn-Glycero-3-phosphocholine + H2O <=> Choline + sn-Glycerol 3-phosphate (R01030, EC 3.1.4.46). Catalysed by glycerophosphoryl diester phosphodiesterase: NQZ71_08780.
  sn-Glycerol 3-phosphate <=> Glycerone phosphate. sn-Glycerol 3-phosphate + NAD+ <=> Glycerone phosphate + NADH + H+ (R00842, EC 1.1.1.94). Catalysed by glycerol-3-phosphate dehydrogenase (NAD(P)+): NQZ71_09225.
  1-Acyl-sn-glycerol 3-phosphate => Phosphatidate. Phosphatidate + CoA <=> 1-Acyl-sn-glycerol 3-phosphate + Acyl-CoA (R02241, EC 2.3.1.51). Catalysed by 1-acyl-sn-glycerol-3-phosphate acyltransferase: NQZ71_11545.
  Glycerone phosphate => sn-Glycerol 1-phosphate. sn-Glycerol 1-phosphate + NAD+ <=> Glycerone phosphate + NADH + H+ (R05679, EC 1.1.1.261). Catalysed by glycerol-1-phosphate dehydrogenase [NAD(P)+]: NQZ71_16825.
  sn-Glycerol 1-phosphate => Heptaprenylglyceryl phosphate. sn-Glycerol 1-phosphate + all-trans-Heptaprenyl diphosphate <=> Heptaprenylglyceryl phosphate + Diphosphate (R12699, EC 2.5.1.-). Catalysed by heptaprenylglyceryl phosphate synthase: NQZ71_00230.
  Heptaprenylglycerol => Diacetylheptaprenylglycerol. Heptaprenylglycerol + 2 Acetyl-CoA <=> Diacetylheptaprenylglycerol + 2 CoA (R12701, EC 2.3.1.-). Catalysed by heptaprenylglycerol acetyltransferase: NQZ71_05120.
  Glycerone phosphate => sn-Glycerol 1-phosphate. sn-Glycerol 1-phosphate + NADP+ <=> Glycerone phosphate + NADPH + H+ (R05680, EC 1.1.1.261). Catalysed by glycerol-1-phosphate dehydrogenase [NAD(P)+]: NQZ71_16825.
  sn-Glycerol 3-phosphate <=> Glycerone phosphate. sn-Glycerol 3-phosphate + NADP+ <=> Glycerone phosphate + NADPH + H+ (R00844, EC 1.1.1.94). Catalysed by glycerol-3-phosphate dehydrogenase (NAD(P)+): NQZ71_09225.
  sn-Glycerol 3-phosphate <=> Glycerone phosphate. sn-Glycerol 3-phosphate + FAD <=> Glycerone phosphate + FADH2 (R00848, EC 1.1.5.3). Catalysed by glycerol-3-phosphate dehydrogenase: NQZ71_10055.
  sn-Glycerol 3-phosphate => CDP-glycerol. CTP + sn-Glycerol 3-phosphate <=> Diphosphate + CDP-glycerol (R00856, EC 2.7.7.39). Catalysed by glycerol-3-phosphate cytidylyltransferase: tagD (NQZ71_04655).
  sn-Glycerol 3-phosphate => 1-Acyl-sn-glycerol 3-phosphate. Acyl phosphate + sn-Glycerol 3-phosphate <=> 1-Acyl-sn-glycerol 3-phosphate + Orthophosphate (R12241, EC 2.3.1.275). Catalysed by acyl phosphate:glycerol-3-phosphate acyltransferase: plsY (NQZ71_00180), plsY (NQZ71_12755).
  sn-Glycero-3-phosphoethanolamine => Ethanolamine + sn-Glycerol 3-phosphate. sn-Glycero-3-phosphoethanolamine + H2O <=> Ethanolamine + sn-Glycerol 3-phosphate (R01470, EC 3.1.4.46). Catalysed by glycerophosphoryl diester phosphodiesterase: NQZ71_08780.
  CDP-diacylglycerol => Phosphatidylglycerophosphate. CDP-diacylglycerol + sn-Glycerol 3-phosphate <=> CMP + Phosphatidylglycerophosphate (R01801, EC 2.7.8.5). Catalysed by CDP-diacylglycerol---glycerol-3-phosphate 3-phosphatidyltransferase: pgsA (NQZ71_14520).
  Phosphatidylglycerophosphate => Phosphatidylglycerol. Phosphatidylglycerophosphate + H2O <=> Phosphatidylglycerol + Orthophosphate (R02029, EC 3.1.3.27). Catalysed by phosphatidylglycerophosphatase: NQZ71_08030.
  Phosphatidylglycerol => Cardiolipin. 2 Phosphatidylglycerol <=> Cardiolipin + Glycerol (R07390, EC 2.7.8.-). Catalysed by cardiolipin synthase A/B: cls (NQZ71_03345), cls (NQZ71_06540), cls (NQZ71_17325).
  Phosphatidylglycerol => Cardiolipin. Phosphatidylglycerol + Phosphatidylethanolamine <=> Cardiolipin + Ethanolamine (R11062, EC 2.7.8.-). Catalysed by cardiolipin synthase C: NQZ71_03915.

Other genes on the map
  NQZ71_06585: alpha/beta hydrolase [K01048; EC 3.1.1.5]

Compounds on the reference map, across all species
Acyl-CoA; L-Serine; Acetaldehyde; sn-Glycerol 3-phosphate; Glycerone phosphate; Choline; Phosphatidylcholine; Ethanolamine; CDP-diacylglycerol; CDP-choline; Phosphatidylglycerol; Ethanolamine phosphate; Phosphatidylethanolamine; Phosphatidate; CDP-glycerol; CDP-ethanolamine; Choline phosphate; sn-Glycerol 1-phosphate; 1,2-Diacyl-sn-glycerol; sn-Glycero-3-phosphocholine; 1-Acyl-sn-glycerol 3-phosphate; 1-Phosphatidyl-D-myo-inositol; N-Methylethanolamine phosphate; sn-Glycero-3-phosphoethanolamine; Phosphatidyl-N-methylethanolamine; Acetylcholine; Phosphatidylserine; Acylglycerone phosphate; 1-Acylglycerophosphoinositol; L-Serine-phosphoethanolamine; Phosphatidylglycerophosphate; 2-Acyl-sn-glycerol 3-phosphate; 1-Acyl-sn-glycero-3-phosphocholine; 2-Acyl-sn-glycero-3-phosphocholine; Phosphatidyl-N-dimethylethanolamine; 1-Acyl-sn-glycero-3-phosphoethanolamine; 3-(O-Geranylgeranyl)-sn-glycerol 1-phosphate; 2,3-Bis-(O-geranylgeranyl)-sn-glycerol 1-phosphate; 2-Acyl-sn-glycero-3-phosphoethanolamine; 2-Acyl-sn-glycero-3-phosphoserine; Aminoacyl-phosphatidylglycerol; Cardiolipin; Triethanolamine; Diethanolamine; Phosphodimethylethanolamine; CDP-2,3-bis-(O-geranylgeranyl)-sn-glycerol; 1-Acyl-sn-glycero-3-phosphoserine; 1-Acyl-sn-glycero-3-phosphoglycerol; Monolysocardiolipin; Diacylglycerylhomoserine; Diacylglyceryl-N,N,N-trimethylhomoserine; 2,3-Bis-(O-geranylgeranyl)-sn-glycero-1-phospho-L-serine; 2,3-Bis-(O-phytanyl)-sn-glycerol 1-phosphate; Heptaprenylglyceryl phosphate; Heptaprenylglycerol; Diacetylheptaprenylglycerol

Modules complete in this genome
  Phosphatidylethanolamine (PE) biosynthesis, PA => PS => PE (M00093)

Related pathways
  Glycolysis / Gluconeogenesis; Glycine, serine and threonine metabolism; Glycerolipid metabolism; Inositol phosphate metabolism; Pyruvate metabolism
